One subsystem of EMBL GEMs Corynebacterium phocae M408 89 1, a genome-scale metabolic model of Corynebacterium phocae M408 89 1: 14 reactions and 15 genes.
The model file names no subsystems; reactions are grouped by the subsystem or pathway that their identifiers have in BiGG, VMH, KEGG or MetaCyc, so a group may be only a fragment of its pathway.

1. Phosphoribosylpyrophosphate synthetase, EC 2.7.6.1
   ATP + Alpha-D-Ribose 5-phosphate <-> AMP + H+ + 5-Phospho-alpha-D-ribose 1-diphosphate  (cytosol)
   Genes: WP_075734956.1

2. ATP phosphoribosyltransferase, EC 2.4.2.17
   ATP + 5-Phospho-alpha-D-ribose 1-diphosphate -> Diphosphate + 1-(5-Phosphoribosyl)-ATP  (cytosol)
   Genes: WP_075736544.1

3. Phosphoribosyl-ATP pyrophosphatase, EC 3.6.1.31
   H2O + 1-(5-Phosphoribosyl)-ATP -> H+ + Diphosphate + 1-(5-Phosphoribosyl)-AMP  (cytosol)
   Genes: WP_075734080.1

4. Phosphoribosyl-AMP cyclohydrolase, EC 3.5.4.19
   H2O + 1-(5-Phosphoribosyl)-AMP -> 1-(5-Phosphoribosyl)-5-[(5-phosphoribosylamino)methylideneamino]imidazole-4-carboxamide  (cytosol)
   Genes: WP_075733575.1

5. 1-(5-phosphoribosyl)-5-[(5-phosphoribosylamino)methylideneamino)imidazole-4-carboxamide isomerase, EC 5.3.1.16
   1-(5-Phosphoribosyl)-5-[(5-phosphoribosylamino)methylideneamino]imidazole-4-carboxamide <-> 5-[(5-phospho-1-deoxyribulos-1-ylamino)methylideneamino]-1-(5-phosphoribosyl)imidazole-4-carboxamide  (cytosol)
   Genes: WP_075733572.1

6. Imidazole-glycerol-3-phosphate synthase, EC 4.1.3.-
   L-Glutamine + 5-[(5-phospho-1-deoxyribulos-1-ylamino)methylideneamino]-1-(5-phosphoribosyl)imidazole-4-carboxamide -> 5-Amino-1-(5-Phospho-D-ribosyl)imidazole-4-carboxamide + D-erythro-1-(Imidazol-4-yl)glycerol 3-phosphate + L-Glutamate + H+  (cytosol)
   Genes: WP_075733574.1

7. Imidazoleglycerol-phosphate dehydratase, EC 4.2.1.19
   D-erythro-1-(Imidazol-4-yl)glycerol 3-phosphate -> H2O + 3-(Imidazol-4-yl)-2-oxopropyl phosphate  (cytosol)
   Genes: WP_075733570.1

8. Histidinol-phosphate transaminase, EC 2.6.1.9
   L-Glutamate + 3-(Imidazol-4-yl)-2-oxopropyl phosphate -> 2-Oxoglutarate + L-Histidinol phosphate  (cytosol)
   Genes: WP_075732384.1 or WP_075733569.1

9. Histidinol-phosphatase, EC 3.1.3.15
   H2O + L-Histidinol phosphate -> L-Histidinol + Phosphate  (cytosol)
   Genes: WP_075735196.1

10. Histidinol dehydrogenase, EC 1.1.1.23
   H2O + L-Histidinol + 2 NAD+ -> 3 H+ + L-Histidine + 2 NADH  (cytosol)
   Genes: WP_075733568.1

11. Histidase r, EC 4.3.1.3
   L-Histidine -> Ammonium + Urocanate  (cytosol)
   Genes: WP_075734673.1

12. Urocanase, EC 4.2.1.49
   H2O + Urocanate -> 4-Imidazolone-5-propanoate  (cytosol)
   Genes: WP_075734671.1

13. Imidazolonepropionase, EC 3.5.2.7
   H2O + 4-Imidazolone-5-propanoate -> H+ + N-Formimidoyl-L-glutamate  (cytosol)
   Genes: WP_075736596.1

14. Formimidoylglutamase, EC 3.5.3.8
   H+ + H2O + N-Formimidoyl-L-glutamate -> L-Glutamate + Formamide  (cytosol)
   Genes: WP_075734677.1

Genes: WP_075736544.1, WP_075734677.1, WP_075734673.1, WP_075733568.1, WP_075735196.1, WP_075732384.1, WP_075733569.1, WP_075733574.1, WP_075733570.1, WP_075736596.1, WP_075733575.1, WP_075734080.1, WP_075733572.1, WP_075734956.1, WP_075734671.1

Subsystem: Histidine metabolism